Hippo signaling regulation
Organism: Rattus norvegicus. WikiPathways WP4540.
This pathway was inferred from Homo sapiens pathway WP4540.gpml (WP4540_r142010) with a 98.0% conversion rate.
Classified as: disease pathway; Hippo signaling pathway; signaling pathway; malignant mesothelioma

Hippo signaling and the activation of YAP1/TAZ transcription is regulated by many other pathways (green labels) and factors. For example, the activation of SMAD and Beta catenin/TCF/LEF via TGF-beta signaling and WNT signaling pathways, respectively, enhanced the transcription of YAP1/TAZ target genes. This enhanced activity induces more aggressive  phenotypes of malignant mesothelioma cells such as cell proliferation, invasion, and epithelial–mesenchymal transition (EMT).
This pathway was created based on figure 2 from Sekido et al. Phosphorylation sites were added based on information from PhosphoSitePlus, www.phosphosite.org.

Interactions:
- (Fgfr2, Kdr, Insr, Fgfr3, Igf1r, Kit, FGFR1, Epha2, Egfr, Csf1r, Fgfr4, Flt1, Flt4, Ngfr, Met, Pdgfra, Pdgfrb, Tek, Flt3, Ntrk1, Ntrk2) -> [PI3K/Akt signaling]
- [PI3K/Akt signaling] -| Nf2 {P at Ser518}
- Nf2 {P at Ser518} -> Stk3:Mst1 {P at Thr183} complex
- Nf2 {P at Ser518} -| Mtor
- Stk3:Mst1 {P at Thr183} complex -> Lats2 {P at Thr1041}:Lats1 {P at Thr1079} complex
- Lats2 {P at Thr1041}:Lats1 {P at Thr1079} complex -| Wwtr1 {P at Ser89}:Yap1 {P at Ser127, P at Tyr407, P at Thr83} complex
- Wwtr1 {P at Ser89}:Yap1 {P at Ser127, P at Tyr407, P at Thr83} complex -> Wwtr1 {P at Ser89}:Yap1 {P at Ser127, P at Thr83, P at Tyr407} complex
- Mtor -> [PI3K/Akt signaling]
- (Cdh1, Cdh10, Cdh11, Cdh12, Cdh13, Cdh15, Cdh16, Cdh17, Cdh18, Cdh19, Cdh2, Cdh20, Cdh22, Cdh24, Cdh3, Cdh4, Cdh5, Cdh6, Cdh7, Cdh8, Cdh9) -> Nf2 {P at Ser518}
- Gnai2:Gnai3 complex -> (Cdc42, Rhoa, Rac1) (dashed line)
- (Cdc42, Rhoa, Rac1) -> F-actin
- F-actin -| Lats2 {P at Thr1041}:Lats1 {P at Thr1079} complex
- Gna11:GNAQ complex -> Plcb1:Plcb2:Plcb3:Plcb4 complex
- Plcb1:Plcb2:Plcb3:Plcb4 complex -> Prkca:Prkcb:Prkcd:Prkce:Prkcg:Prkch:Prkci:Prkcq:Prkcz:Prkd3 complex (dashed line)
- Prkca:Prkcb:Prkcd:Prkce:Prkcg:Prkch:Prkci:Prkcq:Prkcz:Prkd3 complex -> (Cdc42, Rhoa, Rac1) (dashed line)
- Gnal:Gnas complex -> Prkaca:Prkacb:PRKACG:Prkar1a:Prkar1b:Prkar2a:Prkar2b complex (dashed line)
- Prkaca:Prkacb:PRKACG:Prkar1a:Prkar1b:Prkar2a:Prkar2b complex -| (Cdc42, Rhoa, Rac1) (dashed line)
- Prkaa1:Prkaa2:Prkab1:Prkab2:Prkag1:Prkag2:Prkag3 complex -| Wwtr1 {P at Ser89}:Yap1 {P at Ser127, P at Tyr407, P at Thr83} complex
- [Mevalonate pathway] -> (Cdc42, Rhoa, Rac1)
- [TGF-beta signaling] -> Smad3:Smad2 complex
- [WNT signaling] -> Lef1:Tcf7l1:Tcf7l2:Tcf7:CTNNB1 complex

Also drawn, without a connecting line: (Tead1, Tead2, Tead3, Tead4)

Genes and proteins (97): Prkaa1, Prkaa2, Prkab1, Prkab2, Prkag1, Prkag2, Prkag3, Cdh1, Cdh10, Cdh11, Cdh12, Cdh13, Cdh15, Cdh16, Cdh17, Cdh18, Cdh19, Cdh2, Cdh20, Cdh22, Cdh24, Cdh3, Cdh4, Cdh5, Cdh6, Cdh7, Cdh8, Cdh9, Gna11, Gnai2, Gnai3, Gnal, Gnaq, Gnas, Prkaca, Prkacb, Prkar1a, Prkar1b, Prkar2a, Prkar2b, Prkca, Prkcb, Prkcd, Prkce, Prkcg, Prkch, Prkci, Prkcq, Prkcz, Prkd3, Plcb1, Plcb2, Plcb3, Plcb4, Smad3, Cdc42, Smad2, Mtor, Lats2, Stk3, Lats1, Nf2, Mst1, Tead1, Tead2, Tead3, Tead4, Fgfr2, Kdr, Insr, Fgfr3, Igf1r, Kit, FGFR1, Epha2, Egfr, Csf1r, Fgfr4, Flt1, Flt4, Ngfr, Met, Pdgfra, Pdgfrb, Tek, Flt3, Ntrk1, Ntrk2, Rhoa, Rac1, Lef1, Tcf7l1, Tcf7l2, Tcf7, CTNNB1, Wwtr1, Yap1

Linked pathways: Mevalonate pathway; Energy stress; G protein signaling; TGF-beta signaling; PI3K/Akt signaling; WNT signaling
Diagram labels: Cadherin; RTK; AMPK; Rho GTPases; Nucleus
References:
- Sekido Y (2018) Targeting the Hippo Pathway Is a New Potential Therapeutic Modality for Malignant Mesothelioma. Cancers (Basel). PMID 29565815